Aminoacyl-tRNA biosynthesis - Pseudomonas tructae
KEGG pathway ptk00970
Organism: Pseudomonas tructae (Prokaryotes > Bacteria > other Gammaproteobacteria > Pseudomonas)
The steps and any description are KEGG's general ones. This genome's genes are matched to them by orthology.
Class: Genetic Information Processing > Translation

## Reactions
L-Tyrosine => L-Tyrosyl-tRNA(Tyr). ATP + L-Tyrosine + tRNA(Tyr) <=> AMP + Diphosphate + L-Tyrosyl-tRNA(Tyr) (R02918, EC 6.1.1.1). Catalysed by tyrosyl-tRNA synthetase: EXN22_24990.
L-Alanine => L-Alanyl-tRNA. ATP + L-Alanine + tRNA(Ala) <=> AMP + Diphosphate + L-Alanyl-tRNA (R03038, EC 6.1.1.7). Catalysed by alanyl-tRNA synthetase: alaS (EXN22_08925).
L-Arginine => L-Arginyl-tRNA(Arg). ATP + L-Arginine + tRNA(Arg) <=> AMP + Diphosphate + L-Arginyl-tRNA(Arg) (R03646, EC 6.1.1.19). Catalysed by arginyl-tRNA synthetase: EXN22_02915.
L-Asparaginyl-tRNA(Asn) => L-Aspartyl-tRNA(Asn). L-Asparaginyl-tRNA(Asn) + L-Glutamate + Orthophosphate + ADP <=> L-Aspartyl-tRNA(Asn) + L-Glutamine + ATP + H2O (R04212, EC 6.3.5.6). Catalysed by aspartyl-tRNA(Asn)/glutamyl-tRNA(Gln) amidotransferase subunit A: gatA (EXN22_06330); aspartyl-tRNA(Asn)/glutamyl-tRNA(Gln) amidotransferase subunit B: gatB (EXN22_06325); aspartyl-tRNA(Asn)/glutamyl-tRNA(Gln) amidotransferase subunit C: gatC (EXN22_06335).
L-Cysteine => L-Cysteinyl-tRNA(Cys). ATP + L-Cysteine + tRNA(Cys) <=> AMP + Diphosphate + L-Cysteinyl-tRNA(Cys) (R03650, EC 6.1.1.16). Catalysed by cysteinyl-tRNA synthetase: EXN22_18335.
L-Glutamine => Glutaminyl-tRNA. ATP + L-Glutamine + tRNA(Gln) <=> AMP + Diphosphate + Glutaminyl-tRNA (R03652, EC 6.1.1.18). Catalysed by glutaminyl-tRNA synthetase: EXN22_18340.
Glutaminyl-tRNA => L-Glutamyl-tRNA(Gln). Glutaminyl-tRNA + L-Glutamate + Orthophosphate + ADP <=> L-Glutamyl-tRNA(Gln) + L-Glutamine + ATP + H2O (R03905, EC 6.3.5.7). Catalysed by aspartyl-tRNA(Asn)/glutamyl-tRNA(Gln) amidotransferase subunit A: gatA; aspartyl-tRNA(Asn)/glutamyl-tRNA(Gln) amidotransferase subunit B: gatB; aspartyl-tRNA(Asn)/glutamyl-tRNA(Gln) amidotransferase subunit C: gatC.
Glycine => Glycyl-tRNA(Gly). ATP + Glycine + tRNA(Gly) <=> AMP + Diphosphate + Glycyl-tRNA(Gly) (R03654, EC 6.1.1.14). Catalysed by glycyl-tRNA synthetase alpha chain: glyQ (EXN22_01655); glycyl-tRNA synthetase beta chain: EXN22_01650.
L-Histidine => L-Histidyl-tRNA(His). ATP + L-Histidine + tRNA(His) <=> AMP + Diphosphate + L-Histidyl-tRNA(His) (R03655, EC 6.1.1.21). Catalysed by histidyl-tRNA synthetase: EXN22_06105.
L-Isoleucine => L-Isoleucyl-tRNA(Ile). ATP + L-Isoleucine + tRNA(Ile) <=> AMP + Diphosphate + L-Isoleucyl-tRNA(Ile) (R03656, EC 6.1.1.5). Catalysed by isoleucyl-tRNA synthetase: EXN22_23565.
L-Leucine => L-Leucyl-tRNA. ATP + L-Leucine + tRNA(Leu) <=> AMP + Diphosphate + L-Leucyl-tRNA (R03657, EC 6.1.1.4). Catalysed by leucyl-tRNA synthetase: EXN22_24215.
L-Lysine => L-Lysyl-tRNA. ATP + L-Lysine + tRNA(Lys) <=> AMP + Diphosphate + L-Lysyl-tRNA (R03658, EC 6.1.1.6). Catalysed by lysyl-tRNA synthetase, class II: lysS (EXN22_07210).
L-Methionine => L-Methionyl-tRNA. ATP + L-Methionine + tRNA(Met) <=> AMP + Diphosphate + L-Methionyl-tRNA (R03659, EC 6.1.1.10). Catalysed by methionyl-tRNA synthetase: EXN22_21495.
L-Methionyl-tRNA + 10-Formyltetrahydrofolate <=> Tetrahydrofolate + N-Formylmethionyl-tRNA (R03940, EC 2.1.2.9). Catalysed by methionyl-tRNA formyltransferase: EXN22_01685.
L-Phenylalanine => L-Phenylalanyl-tRNA(Phe). ATP + L-Phenylalanine + tRNA(Phe) <=> AMP + Diphosphate + L-Phenylalanyl-tRNA(Phe) (R03660, EC 6.1.1.20). Catalysed by phenylalanyl-tRNA synthetase alpha chain: EXN22_17595; phenylalanyl-tRNA synthetase beta chain: EXN22_17590.
L-Proline => L-Prolyl-tRNA(Pro). ATP + L-Proline + tRNA(Pro) <=> AMP + Diphosphate + L-Prolyl-tRNA(Pro) (R03661, EC 6.1.1.15). Catalysed by prolyl-tRNA synthetase: EXN22_07825.
L-Serine => L-Seryl-tRNA(Ser). ATP + L-Serine + tRNA(Ser) <=> AMP + Diphosphate + L-Seryl-tRNA(Ser) (R03662, EC 6.1.1.11). Catalysed by seryl-tRNA synthetase: EXN22_11135.
L-Threonine => L-Threonyl-tRNA(Thr). ATP + L-Threonine + tRNA(Thr) <=> AMP + Diphosphate + L-Threonyl-tRNA(Thr) (R03663, EC 6.1.1.3). Catalysed by threonyl-tRNA synthetase: thrS (EXN22_17615).
L-Tryptophan => L-Tryptophanyl-tRNA(Trp). ATP + L-Tryptophan + tRNA(Trp) <=> AMP + Diphosphate + L-Tryptophanyl-tRNA(Trp) (R03664, EC 6.1.1.2). Catalysed by tryptophanyl-tRNA synthetase: EXN22_22785.
L-Valine => L-Valyl-tRNA(Val). ATP + L-Valine + tRNA(Val) <=> AMP + Diphosphate + L-Valyl-tRNA(Val) (R03665, EC 6.1.1.9). Catalysed by valyl-tRNA synthetase: EXN22_06555.
L-Aspartate => L-Aspartyl-tRNA(Asp). tRNA(Asp) + L-Aspartate + ATP <=> L-Aspartyl-tRNA(Asp) + Diphosphate + AMP (R05577, EC 6.1.1.12). Catalysed by aspartyl-tRNA synthetase: aspS (EXN22_07865).
L-Glutamate => L-Glutamyl-tRNA(Glu). tRNA(Glu) + L-Glutamate + ATP <=> L-Glutamyl-tRNA(Glu) + Diphosphate + AMP (R05578, EC 6.1.1.17). Catalysed by glutamyl-tRNA synthetase: EXN22_19695.
L-Serine => L-Seryl-tRNA(Sec). ATP + L-Serine + tRNA(Sec) <=> AMP + Diphosphate + L-Seryl-tRNA(Sec) (R08218, EC 6.1.1.11). Catalysed by seryl-tRNA synthetase: EXN22_11135.
L-Seryl-tRNA(Sec) => L-Selenocysteinyl-tRNA(Sec). L-Seryl-tRNA(Sec) + Selenophosphoric acid <=> L-Selenocysteinyl-tRNA(Sec) + Orthophosphate (R08219, EC 2.9.1.1). Catalysed by L-seryl-tRNA(Ser) seleniumtransferase: EXN22_24660.

## Other genes on the map
EXN22_19680: tRNA-Ala [K14218]
EXN22_19690: tRNA-Ala [K14218]
EXN22_02145: tRNA-Ala [K14218]
EXN22_04780: tRNA-Ala [K14218]
EXN22_10605: tRNA-Ala [K14218]
EXN22_21165: tRNA-Ala [K14218]
EXN22_23615: tRNA-Ala [K14218]
EXN22_24970: tRNA-Ala [K14218]
EXN22_10240: tRNA-Arg [K14219]
EXN22_08945: tRNA-Arg [K14219]
EXN22_08950: tRNA-Arg [K14219]
EXN22_08955: tRNA-Arg [K14219]
EXN22_02370: tRNA-Arg [K14219]
EXN22_08980: tRNA-Arg [K14219]
EXN22_19720: tRNA-Asn [K14220]
EXN22_23490: tRNA-Asn [K14220]
EXN22_19540: tRNA-Asp [K14221]
EXN22_19545: tRNA-Asp [K14221]
EXN22_19550: tRNA-Asp [K14221]
EXN22_20750: tRNA-Asp [K14221]
EXN22_16430: tRNA-Cys [K14222]
EXN22_05350: tRNA-Gln [K14223]
EXN22_16945: tRNA-Gln [K14223]
EXN22_19675: tRNA-Glu [K14224]
EXN22_19685: tRNA-Glu [K14224]
EXN22_19930: tRNA-Glu [K14224]
EXN22_19940: tRNA-Glu [K14224]
EXN22_12405: tRNA-Gly [K14225]
EXN22_19920: tRNA-Gly [K14225]
EXN22_19925: tRNA-Gly [K14225]
EXN22_19935: tRNA-Gly [K14225]
EXN22_24935: tRNA-Gly [K14225]
EXN22_22000: tRNA-Gly [K14225]
EXN22_10245: tRNA-His [K14226]
EXN22_10255: tRNA-His [K14226]
EXN22_02140: tRNA-Ile [K14227]
EXN22_04775: tRNA-Ile [K14227]
EXN22_10600: tRNA-Ile [K14227]
EXN22_21170: tRNA-Ile [K14227]
EXN22_23620: tRNA-Ile [K14227]
EXN22_24975: tRNA-Ile [K14227]
EXN22_04090: tRNA-Leu [K14228]
EXN22_04095: tRNA-Leu [K14228]
EXN22_10250: tRNA-Leu [K14228]
EXN22_23845: tRNA-Leu [K14228]
EXN22_05990: tRNA-Leu [K14228]
EXN22_16005: tRNA-Leu [K14228]
EXN22_07935: tRNA-Lys [K14229]
EXN22_23480: tRNA-Lys [K14229]
EXN22_23840: tRNA-Met [K14230]
EXN22_05290: tRNA-Met [K14230]
EXN22_07805: tRNA-Met [K14230]
EXN22_07810: tRNA-Met [K14230]
EXN22_25255: tRNA-Met [K14230]
EXN22_25850: tRNA-Phe [K14231]
EXN22_19000: tRNA-Pro [K14232]
EXN22_17575: tRNA-Pro [K14232]
EXN22_23475: tRNA-Pro [K14232]
EXN22_23485: tRNA-Pro [K14232]
EXN22_08940: tRNA-Ser [K14233]
EXN22_20125: tRNA-Ser [K14233]
EXN22_11185: tRNA-Ser [K14233]
EXN22_08065: tRNA-Ser [K14233]
EXN22_23415: tRNA-Thr [K14234]
EXN22_24930: tRNA-Thr [K14234]
EXN22_25940: tRNA-Thr [K14234]
EXN22_24920: tRNA-Trp [K14235]
EXN22_24940: tRNA-Tyr [K14236]
EXN22_17715: tRNA-Val [K14237]
EXN22_19555: tRNA-Val [K14237]
EXN22_20755: tRNA-Val [K14237]
EXN22_17710: tRNA-Val [K14237]
EXN22_18010: tRNA-Val [K14237]
EXN22_24650: tRNA-Sec [K14238]
